UMP biosynthesis via salvage pathway in Neisseria flavescens NRL30031/H210

Class: Pyrimidine metabolism. Proteins placed by automatic annotation (unreviewed entries).

Sub-pathway: UMP from uracil
Step 1 of 1: uracil phosphoribosyltransferase (EC 2.4.2.9). Genes: upp (NEIFLAOT_02042, C0EQ01)
  UMP + diphosphate = 5-phospho-alpha-D-ribose 1-diphosphate + uracil [RHEA:13017]
